Protein homeostasis > ubiquitin-proteasome system > ubiquitin-fold protein conjugation > SUMO conjugation (sumoylation) > SUMO E3 ligase activities
Arabidopsis thaliana, MapMan bin assignment (PLAZA 5.0)

Identifier: 19.2.2.2.4
Parent bin: Protein homeostasis > ubiquitin-proteasome system > ubiquitin-fold protein conjugation > SUMO conjugation (sumoylation)
Child terms with annotated genes: Protein homeostasis > ubiquitin-proteasome system > ubiquitin-fold protein conjugation > SUMO conjugation (sumoylation) > SUMO E3 ligase activities > E3 ligase (SIZ1) (1); Protein homeostasis > ubiquitin-proteasome system > ubiquitin-fold protein conjugation > SUMO conjugation (sumoylation) > SUMO E3 ligase activities > E3 ligase (HPY2/NSE2) (1)

Protein homeostasis > ubiquitin-proteasome system > ubiquitin-fold protein conjugation > SUMO conjugation (sumoylation) > SUMO E3 ligase activities > E3 ligase (SIZ1) (1):
- SIZ1 (DNA-binding protein with MIZ/SP-RING zinc finger, PHD-finger and SAP domain-containing protein)

Protein homeostasis > ubiquitin-proteasome system > ubiquitin-fold protein conjugation > SUMO conjugation (sumoylation) > SUMO E3 ligase activities > E3 ligase (HPY2/NSE2) (1):
HPY2
